AMP biosynthesis via salvage pathway in Flagellimonas nanhaiensis

Class: Purine metabolism. Proteins placed by automatic annotation (unreviewed entries).

Sub-pathway: AMP from ADP
Step 1 of 1: adenylate kinase (EC 2.7.4.3). Genes: adk (DX873_00310, A0A371JVZ7)
  AMP + ATP = 2 ADP [RHEA:12973]

Sub-pathway: AMP from adenine
Step 1 of 1: adenine phosphoribosyltransferase (EC 2.4.2.7). Genes: apt (DX873_01555, A0A371JW06)
  AMP + diphosphate = 5-phospho-alpha-D-ribose 1-diphosphate + adenine [RHEA:16609]
